Organism: Pseudocercospora fijiensis CIRAD86. Proteins placed by automatic annotation (unreviewed entries).

Sub-pathway: UDP-alpha-D-xylose from UDP-alpha-D-glucuronate
Step 1 of 1: UDP-glucuronate decarboxylase (EC 4.1.1.35). Genes: MYCFIDRAFT_190886 (M3AMK2)
  UDP-alpha-D-glucuronate + H(+) = UDP-alpha-D-xylose + CO2 [RHEA:23916]

Pathway: UDP-alpha-D-xylose biosynthesis (nucleotide-sugar biosynthesis) in Pseudocercospora fijiensis CIRAD86.
